Carnitine biosynthesis in Machaerirhynchus nigripectus

Class: Amine and polyamine biosynthesis. Proteins placed by automatic annotation (unreviewed entries).

Member: trimethyllysine dioxygenase (EC 1.14.11.8). Genes: Tmlhe (MACNIG_R08931, A0A7K6JC53)
  N(6),N(6),N(6)-trimethyl-L-lysine + 2-oxoglutarate + O2 = (3S)-3-hydroxy-N(6),N(6),N(6)-trimethyl-L-lysine + succinate + CO2 [RHEA:14181]
Member: gamma-butyrobetaine dioxygenase (EC 1.14.11.1). Genes: Bbox1 (MACNIG_R11934, A0A7K6JCA0)
  4-(trimethylamino)butanoate + 2-oxoglutarate + O2 = carnitine + succinate + CO2 [RHEA:24028]
